# RNA biosynthesis > RNA polymerase II-dependent transcription > transcription termination

Organism: Oropetium thomaeum
Source: MapMan bin assignment (PLAZA 5.0)

RNA biosynthesis > RNA polymerase II-dependent transcription > transcription termination > helicase (SEN1) (1):
Ot_Chr2_g05471

RNA biosynthesis > RNA polymerase II-dependent transcription > transcription termination > R-loop removal (7):
Ot_Chr10_g25558, Ot_Chr1_g04580, Ot_Chr1_g18536, Ot_Chr2_g17508, Ot_Chr2_g24271, Ot_Chr3_g27906, Ot_Chr5_gn36331

Identifier: 15.3.6
Parent bin: RNA biosynthesis > RNA polymerase II-dependent transcription
Child terms with annotated genes: RNA biosynthesis > RNA polymerase II-dependent transcription > transcription termination > helicase (SEN1) (1); RNA biosynthesis > RNA polymerase II-dependent transcription > transcription termination > R-loop removal (7)
